Malonyl-CoA biosynthesis in Didymodactylos carnosus

Class: Lipid metabolism. Proteins placed by automatic annotation (unreviewed entries).

Sub-pathway: malonyl-CoA from acetyl-CoA
Step 1 of 1: biotin carboxylase (EC 6.3.4.14); acetyl-CoA carboxylase (EC 6.4.1.2). Genes: GPM918_LOCUS1618 (A0A813QCI6), GPM918_LOCUS14376 (A0A814HQQ0)
  N(6)-biotinyl-L-lysyl-[protein] + hydrogencarbonate + ATP = N(6)-carboxybiotinyl-L-lysyl-[protein] + ADP + phosphate + H(+) [RHEA:13501]
  hydrogencarbonate + acetyl-CoA + ATP = malonyl-CoA + ADP + phosphate + H(+) [RHEA:11308]
